L-glutamate biosynthesis via GLT pathway in Mytilus coruscus

Class: Amino-acid biosynthesis. Proteins placed by automatic annotation (unreviewed entries).

Sub-pathway: L-glutamate from 2-oxoglutarate and L-glutamine (NAD(+) route)
Step 1 of 1: glutamate synthase (NADH) (EC 1.4.1.14). Genes: MCOR_14385 (A0A6J8B3I7)
  2 L-glutamate + NAD(+) = L-glutamine + 2-oxoglutarate + NADH + H(+) [RHEA:13753]
